A KEGG organism pathway
Organism: Strix uralensis (Ural owl) (Eukaryotes > Animals > Birds > Strigiformes)
Projected from a reference pathway through KEGG orthologs, so not all of it need apply to this organism.
Only part of this genome's gene assignments is listed here.

[Reactions]
* Phenylpyruvate <=> L-Phenylalanine. L-Phenylalanine + 2-Oxoglutarate <=> Phenylpyruvate + L-Glutamate (R00694, EC 2.6.1.1, 2.6.1.5). Catalysed by tyrosine aminotransferase: TAT (141948751); aspartate aminotransferase, cytoplasmic: GOT1 (141946000); aspartate aminotransferase, mitochondrial: GOT2 (141948637).
* Phenylacetaldehyde <=> Phenylacetic acid. Phenylacetaldehyde + NAD+ + H2O <=> Phenylacetic acid + NADH + H+ (R02536, EC 1.2.1.5). Catalysed by aldehyde dehydrogenase (NAD(P)+): ALDH3B1 (141950433).
* Phenylacetaldehyde <=> Phenylacetic acid. Phenylacetaldehyde + NADP+ + H2O <=> Phenylacetic acid + NADPH + H+ (R02537, EC 1.2.1.5). Catalysed by aldehyde dehydrogenase (NAD(P)+): ALDH3B1.
* L-Phenylalanine => Phenethylamine. L-Phenylalanine <=> Phenethylamine + CO2 (R00699, EC 4.1.1.28). Catalysed by aromatic-L-amino-acid/L-tryptophan decarboxylase: DDC (141945984).
* L-Phenylalanine => L-Tyrosine. Tetrahydrobiopterin + L-Phenylalanine + Oxygen <=> Dihydrobiopterin + L-Tyrosine + H2O (R01795, EC 1.14.16.1). Catalysed by phenylalanine-4-hydroxylase: PAH (141944747).

This pathway is Phenylalanine metabolism - Strix uralensis (Ural owl).
KEGG pathway sura00360
Class: Metabolism > Amino acid metabolism
